Lipopolysaccharide biosynthesis in Conservatibacter flavescens

Class: Bacterial outer membrane biogenesis. Proteins placed by automatic annotation (unreviewed entries).

Member: 3-deoxy-8-phosphooctulonate synthase (EC 2.5.1.55). Genes: kdsA (CVP05_01540, A0A2M8S5S8)
  D-arabinose 5-phosphate + phosphoenolpyruvate + H2O = 3-deoxy-alpha-D-manno-2-octulosonate-8-phosphate + phosphate [RHEA:14053]
Member: Kdo2-lipid IVA acyltransferase (EC 2.3.1.241). Genes: lpxL (CVP05_04335, A0A2M8S3W5)
  an alpha-Kdo-(2->4)-alpha-Kdo-(2->6)-lipid IVA + a fatty acyl-[ACP] = an alpha-Kdo-(2->4)-alpha-Kdo-(2->6)-(acyl)-lipid IVA + holo-[ACP] [RHEA:69396]
Member: acyl-Kdo2-lipid IVA acyltransferase (EC 2.3.1.243). Genes: msbB (CVP05_03620, A0A2M8S457)
  an alpha-Kdo-(2->4)-alpha-Kdo-(2->6)-(acyl)-lipid IVA + a fatty acyl-[ACP] = an alpha-Kdo-(2->4)-alpha-Kdo-(2->6)-lipid A + holo-[ACP] [RHEA:69400]
